Organism: Mycobacterium talmoniae. Proteins placed by automatic annotation (unreviewed entries).

Sub-pathway: XMP from IMP
Step 1 of 1: IMP dehydrogenase (EC 1.1.1.205). Genes: guaB (BKN37_13245, A0A1S1NIJ2)
  IMP + NAD(+) + H2O = XMP + NADH + H(+) [RHEA:11708]

Pathway: XMP biosynthesis via de novo pathway (purine metabolism) in Mycobacterium talmoniae.
